N(7)-methylguanine-tRNA biosynthesis in Luteibacter rhizovicinus DSM 16549

Class: tRNA modification. Proteins placed by automatic annotation (unreviewed entries).

Member: tRNA (guanine(46)-N(7))-methyltransferase (EC 2.1.1.33). Genes: trmB (BJI69_04295, A0A0G9HAQ5)
  guanosine(46) in tRNA + S-adenosyl-L-methionine = N(7)-methylguanosine(46) in tRNA + S-adenosyl-L-homocysteine [RHEA:42708]
